MapMan bin: DNA damage response > nucleotide excision repair (NER) > multi-functional TFIIh complex > core module
Species: Cardamine hirsuta
Database: MapMan bin assignment (PLAZA 5.0)
Identifier: 14.6.3.2
Parent bin: DNA damage response > nucleotide excision repair (NER) > multi-functional TFIIh complex
Child terms with annotated genes: DNA damage response > nucleotide excision repair (NER) > multi-functional TFIIh complex > core module > subunit XPD (1); DNA damage response > nucleotide excision repair (NER) > multi-functional TFIIh complex > core module > subunit SSL1 (1); DNA damage response > nucleotide excision repair (NER) > multi-functional TFIIh complex > core module > subunit SSL2/XPB (2); DNA damage response > nucleotide excision repair (NER) > multi-functional TFIIh complex > core module > subunit TFB1 (2); DNA damage response > nucleotide excision repair (NER) > multi-functional TFIIh complex > core module > subunit TFB2 (1); DNA damage response > nucleotide excision repair (NER) > multi-functional TFIIh complex > core module > subunit TFB4 (2); DNA damage response > nucleotide excision repair (NER) > multi-functional TFIIh complex > core module > subunit TFB5 (2)

DNA damage response > nucleotide excision repair (NER) > multi-functional TFIIh complex > core module > subunit XPD (1):
CARHR002530

DNA damage response > nucleotide excision repair (NER) > multi-functional TFIIh complex > core module > subunit SSL1 (1):
- CARHR004500

DNA damage response > nucleotide excision repair (NER) > multi-functional TFIIh complex > core module > subunit SSL2/XPB (2):
CARHR183180, CARHR212960

DNA damage response > nucleotide excision repair (NER) > multi-functional TFIIh complex > core module > subunit TFB1 (2):
CARHR219980, CARHR045410

DNA damage response > nucleotide excision repair (NER) > multi-functional TFIIh complex > core module > subunit TFB2 (1):
CARHR223580

DNA damage response > nucleotide excision repair (NER) > multi-functional TFIIh complex > core module > subunit TFB4 (2):
- CARHR018930
- CARHR138110

DNA damage response > nucleotide excision repair (NER) > multi-functional TFIIh complex > core module > subunit TFB5 (2):
CARHR012690, CARHR048860
